Organism: Rattus norvegicus

Inferred computationally, by protein orthology, from the curated human pathway; names of forms and residue numbers follow that pathway's proteins.

Steps, following the curated links (steps without a link are placed after those that make their inputs):

Reaction 1: IL15:IL15RA:p-Y-IL2RB:p-Y-JAK1:p-Y-IL2RG:p-Y-JAK3 binds STAT3 and STAT5
Inputs: IL15:IL15RA:p-Y-IL2RB:p-Y-JAK1:p-Y-IL2RG:p-Y-JAK3 [plasma membrane] + STAT3,STAT5,(STAT3:STAT5) [cytosol]
Outputs: IL15:IL15RA:p-Y-IL2RB:p-Y-JAK1:p-Y-IL2RG:p-Y-JAK3:STAT3,STAT5,(STAT3:STAT5) [plasma membrane]
Where:
  IL15:IL15RA:p-Y-IL2RB:p-Y-JAK1:p-Y-IL2RG:p-Y-JAK3 = complex of phospho-Il2rb {O4'-phospho-L-tyrosine}, p-Y-JAK1 homologue A0A8I6AM23, p-Y-JAK3 (Jak3), IL15:IL15RA, Ghost homologue of p-Y-IL2RG
  p-Y-JAK1 homologue A0A8I6AM23: with O4'-phospho-L-tyrosine
  p-Y-JAK3 (Jak3): with O4'-phospho-L-tyrosine
  IL15:IL15RA = complex of IL15, IL15RA
  STAT3,STAT5,(STAT3:STAT5) = any of STAT3, STAT5, STAT3:STAT5A,STAT5B
  STAT5 = any of STAT5A, STAT5B
  STAT3:STAT5A,STAT5B = complex of STAT5, STAT3
  IL15:IL15RA:p-Y-IL2RB:p-Y-JAK1:p-Y-IL2RG:p-Y-JAK3:STAT3,STAT5,(STAT3:STAT5) = complex of IL15:IL15RA:p-Y-IL2RB:p-Y-JAK1:p-Y-IL2RG:p-Y-JAK3, STAT3,STAT5,(STAT3:STAT5)
Evidence (PubMed): 7568001
Next: step 2

Reaction 2: STAT3 is phosphorylated after IL15-IL15 receptor interaction
Inputs: IL15:IL15RA:p-Y-IL2RB:p-Y-JAK1:p-Y-IL2RG:p-Y-JAK3:STAT3,STAT5,(STAT3:STAT5) [plasma membrane] + 2 ATP [cytosol]
Outputs: IL15:IL15RA:p-Y-IL2RB:p-Y-JAK1:p-Y-IL2RG:p-Y-JAK3:p-Y-STAT3,p-STAT5,(p-Y-STAT3:p-STAT5) [plasma membrane] + 2 ADP [cytosol]
Catalysed by: IL15:IL15RA:p-Y-IL2RB:p-Y-JAK1:p-Y-IL2RG:p-Y-JAK3:STAT3,STAT5,(STAT3:STAT5) [plasma membrane], transmembrane receptor protein tyrosine kinase activity (EC 2.7.10.1)
Where:
  IL15:IL15RA:p-Y-IL2RB:p-Y-JAK1:p-Y-IL2RG:p-Y-JAK3:p-Y-STAT3,p-STAT5,(p-Y-STAT3:p-STAT5) = complex of IL15:IL15RA:p-Y-IL2RB:p-Y-JAK1:p-Y-IL2RG:p-Y-JAK3, p-Y-STAT3,p-STAT5,(p-Y-STAT3:p-STAT5)
  p-Y-STAT3,p-STAT5,(p-Y-STAT3:p-STAT5) = any of phospho-Stat3(2-770) {O4'-phospho-L-tyrosine at 705}, p-Y694-STAT5A, p-STAT5B, p-Y-STAT3:p-STAT5A,p-STAT5B
  p-Y694-STAT5A, p-STAT5B = any of phospho-Stat5a, phospho-Stat5b {phosphorylated residue}
  phospho-Stat5a: with O4'-phospho-L-tyrosine at 694
  p-Y-STAT3:p-STAT5A,p-STAT5B = complex of phospho-Stat3(2-770) {O4'-phospho-L-tyrosine at 705}, p-Y694-STAT5A, p-STAT5B
Evidence (PubMed): 25582338, 26500048, 7568001, 7719938, 28066259
Next: step 3

Reaction 3: p-STAT3 dissociates from IL15:IL15R
Inputs: IL15:IL15RA:p-Y-IL2RB:p-Y-JAK1:p-Y-IL2RG:p-Y-JAK3:p-Y-STAT3,p-STAT5,(p-Y-STAT3:p-STAT5) [plasma membrane]
Outputs: phospho-Stat3(2-770) {O4'-phospho-L-tyrosine at 705} [cytosol] + IL15:IL15RA:p-Y-IL2RB:p-Y-JAK1:p-Y-IL2RG:p-Y-JAK3 [plasma membrane] + p-Y694-STAT5A, p-STAT5B [cytosol]
Evidence (PubMed): 10358752, 12623850, 16047340, 7568001, 8890166
Next: step 4

Reaction 4: p-Y-STAT3 binds p-STAT5
Inputs: phospho-Stat3(2-770) {O4'-phospho-L-tyrosine at 705} + p-Y694-STAT5A, p-STAT5B
Outputs: p-Y-STAT3:p-STAT5A,p-STAT5B
Compartment: cytosol
Evidence (PubMed): 12623850, 10358752, 7568001
Next: step 5

Reaction 5: p-Y-STAT3:p-STAT5 translocates to the nucleus
Inputs: p-Y-STAT3:p-STAT5A,p-STAT5B [cytosol]
Outputs: p-Y-STAT3:p-STAT5A,p-STAT5B [nucleoplasm]
Evidence (PubMed): 12623850, 7568001

Reaction 6: Internalization IL15-IL15Ralpha
Inputs: IL15RA:IL15:IL2RB:JAK1:IL2RG:JAK3 [plasma membrane]
Outputs: IL15RA:IL15:IL2RB:JAK1:IL2RG:JAK3 [endosome]
Where:
  IL15RA:IL15:IL2RB:JAK1:IL2RG:JAK3 = complex of IL15:IL15RA, IL2RB:JAK1, IL2RG:JAK3
  IL2RB:JAK1 = complex of IL2RB, A0A8I6AM23
  IL2RG:JAK3 = complex of Ghost homologue of IL2RG, JAK3
Evidence (PubMed): 12433361, 26972013

Reaction 7: JAK3 is phosphorylated after IL15 stimulation
Inputs: IL15RA:IL15:IL2RB:JAK1:IL2RG:JAK3 [plasma membrane] + 2 ATP [cytosol]
Outputs: IL15:IL15RA:IL2RB:p-Y-JAK1:IL2RG:p-JAK3 [plasma membrane] + 2 ADP [cytosol]
Catalysed by: IL15RA:IL15:IL2RB:JAK1:IL2RG:JAK3 [plasma membrane], transmembrane receptor protein tyrosine kinase activity (EC 2.7.10.1)
Where:
  IL15:IL15RA:IL2RB:p-Y-JAK1:IL2RG:p-JAK3 = complex of IL2RG:p-JAK3, IL2RB:p-JAK1, IL15:IL15RA
  IL2RG:p-JAK3 = complex of Ghost homologue of IL2RG, p-JAK3 (Jak3)
  p-JAK3 (Jak3): with phosphorylated residue
  IL2RB:p-JAK1 = complex of p-JAK1 homologue A0A8I6AM23, IL2RB
  p-JAK1 homologue A0A8I6AM23: with phosphorylated residue
Evidence (PubMed): 7568001, 28066259

Reaction 8: IL15 binds IL15RA
Inputs: IL15 [extracellular region] + IL15RA [plasma membrane]
Outputs: IL15:IL15RA [plasma membrane]
Evidence (PubMed): 12433361, 15039446, 7641685, 8026467, 8530383

Reaction 9: GRB2 binds SOS
Inputs: SOS1, SOS2 [cytosol] + IL15:IL15RA:p-Y-IL2RB:p-Y-JAK1:p-Y-IL2RG:p-Y-JAK3:p-Y-SHC1:GRB2 [plasma membrane]
Outputs: IL15:IL15RA:p-Y-IL2RB:p-Y-JAK1:p-Y-IL2RG:p-Y-JAK3:p-Y-SHC1:GRB2:SOS [plasma membrane]
Where:
  SOS1, SOS2 = any of SOS1, SOS2
  IL15:IL15RA:p-Y-IL2RB:p-Y-JAK1:p-Y-IL2RG:p-Y-JAK3:p-Y-SHC1:GRB2 = complex of GRB2-1, IL15:IL15RA:p-Y-IL2RB:p-Y-JAK1:p-Y-IL2RG:p-Y-JAK3:p-Y-SHC1
  IL15:IL15RA:p-Y-IL2RB:p-Y-JAK1:p-Y-IL2RG:p-Y-JAK3:p-Y-SHC1 = complex of IL15:IL15RA:p-Y-IL2RB:p-Y-JAK1:p-Y-IL2RG:p-Y-JAK3, phospho-Shc1(1-583) {O4'-phospho-L-tyrosine}
  IL15:IL15RA:p-Y-IL2RB:p-Y-JAK1:p-Y-IL2RG:p-Y-JAK3:p-Y-SHC1:GRB2:SOS = complex of SOS1, SOS2, 2 IL15:IL15RA:p-Y-IL2RB:p-Y-JAK1:p-Y-IL2RG:p-Y-JAK3:p-Y-SHC1:GRB2
Evidence (PubMed): 16212621, 8119884, 24737791, 9126349

Genes (12): A0A8I6AM23, Grb2, Il15, Il15ra, Il2rb, Jak3, Shc1, Sos1, Sos2, Stat3, Stat5a, Stat5b

Pathway: Interleukin-15 signaling
Reactome R-RNO-8983432; GO: interleukin-15-mediated signaling pathway (GO:0035723)

Parent pathway: Interleukin-2 family signaling

Evidence (PubMed): 12433361, 10849428, 7568001, 18796634, 24737791, 28250461